Carbohydrate-active enzymes of one genome, by CAZy family (locus or protein name [GenBank protein]).
Glycoside Hydrolases (GH) in 52 proteins; GlycosylTransferases (GT) in 25 proteins; Carbohydrate Esterases (CE) in 3 proteins; Auxiliary Activitys (AA) in 1 proteins; Carbohydrate-Binding Modules (CBM) in 11 proteins

GH2 (1): RSal33209_0038 + RSal33209_0037 [ABY21794.1]
GH3 (3): RSal33209_0239 [ABY21995.1]; RSal33209_1362 [ABY23099.1]; RSal33209_1363 [ABY23100.1]
GH4 (2): RSal33209_1702 [ABY23438.1]; RSal33209_3413 (fragment) [ABY25123.1]
GH13 (9): RSal33209_0147 [ABY21903.1]; RSal33209_0413 [ABY22167.1]; RSal33209_0425 [ABY22179.1]; RSal33209_0426 (fragment) [ABY22180.1]; RSal33209_1716 (fragment) [ABY23452.1]; RSal33209_3086 (fragment) [ABY24807.1]; RSal33209_0427 (fragment) [ABY22181.1]; RSal33209_3084 (short fragment) [ABY24805.1]; RSal33209_3085 (fragment) [ABY24806.1]
GH15 (1): RSal33209_3122 [ABY24840.1]
GH16 (1): RSal33209_2910 (fragment) [ABY24632.1]
GH16+CBM13 (1): RSal33209_2909 (fragment) [ABY24631.1]
GH18 (1): RSal33209_1545 (fragment) [ABY23281.1]
GH20 (1): RSal33209_3403 (fragment) [ABY25113.1]
GH25 (2): RSal33209_1345 (fragment) [ABY23082.1]; RSal33209_1346 (fragment) [ABY23083.1]
GH29 (3): RSal33209_0121 [ABY21877.1]; RSal33209_3364 (fragment) [ABY25074.1]; RSal33209_3366 (fragment) [ABY25076.1]
GH31 (1): RSal33209_3408 [ABY25118.1]
GH35 (1): RSal33209_3151 [ABY24869.1]
GH36 (1): RSal33209_0148 (fragment) [ABY21904.1]
GH38 (1): RSal33209_0512 [ABY22262.1]
GH46 (1): RSal33209_3139 [ABY24857.1]
GH64 (3): RSal33209_2055 (fragment) [ABY23787.1]; RSal33209_2054 (fragment) [ABY23786.1]; RSal33209_2056 (fragment) [ABY23788.1]
GH76 (1): RSal33209_0087 (possible fragment) [ABY21843.1]
GH85 (1): RSal33209_0996 [ABY22736.1]
GH92 (1): RSal33209_2813 (fragment) [ABY24537.1]
GH95 (2): RSal33209_2698 (fragment) [ABY24423.1]; RSal33209_2699 (fragment) [ABY24424.1]
GH101 (2): RSal33209_1327 (fragment) [ABY23064.1]; RSal33209_1328 (fragment) [ABY23065.1]
GH136 (1): RSal33209_0350 [ABY22105.1]
GH154 (1): RSal33209_0120 [ABY21876.1]
GH184 (3): RSal33209_1179 [ABY22917.1]; RSal33209_1110 [ABY22848.1]; RSal33209_2596 [ABY24321.1]
GHnc (2): RSal33209_0700 [ABY22447.1]; RSal33209_2995 [ABY24716.1]
GHnc+CBM50 (1): RSal33209_2532 [ABY24258.1]
GT1 (3): RSal33209_2543 [ABY24269.1]; RSal33209_2959 (fragment) [ABY24681.1]; RSal33209_2960 (fragment) [ABY24682.1]
GT2 (5): RSal33209_0013 [ABY21771.1]; RSal33209_0686 [ABY22433.1]; RSal33209_1609 [ABY23345.1]; RSal33209_1617 [ABY23353.1]; RSal33209_2024 [ABY23757.1]
GT2+GT2 (1): RSal33209_1436 [ABY23172.1]
GT4 (7): RSal33209_0225 (fragment) [ABY21981.1]; RSal33209_0523 [ABY22273.1]; RSal33209_1339 [ABY23076.1]; RSal33209_1342 [ABY23079.1]; RSal33209_1709 [ABY23445.1]; RSal33209_1954 [ABY23687.1]; RSal33209_2079 [ABY23811.1]
GT20 (1): RSal33209_0446 [ABY22197.1]
GT28 (1): RSal33209_2494 [ABY24220.1]
GT35 (1): RSal33209_0420 (fragment) [ABY22174.1]
GT39 (1): RSal33209_3002 [ABY24723.1]
GT51 (1): RSal33209_2795 [ABY24520.1]
GT87 (1): RSal33209_1876 [ABY23609.1]
GT119 (2): RSal33209_2495 (Ftsw.1) [ABY24221.1]; RSal33209_2890 (Ftsw.2) [ABY24613.1]
GTnc (1): RSal33209_3016 [ABY24737.1]
CE9 (1): RSal33209_1452 [ABY23188.1]
CE14 (2): RSal33209_1170 [ABY22908.1]; RSal33209_3050 [ABY24771.1]
AA10 (1): RSal33209_0814 [ABY22558.1]
CBM13 (1): RSal33209_2053 [ABY23785.1]
CBM13+GH19 (1): RSal33209_0356 [ABY22111.1]
CBM48+GH13 (2): RSal33209_0428 [ABY22182.1]; RSal33209_1717 (fragment) [ABY23453.1]
CBM50 (2): RSal33209_1628 [ABY23364.1]; RSal33209_0924 [ABY22667.1]
CBM50+CBM50+CBM50+GH23 (1): RSal33209_2511 [ABY24237.1]
CBM51 (2): RSal33209_1326 [ABY23063.1]; RSal33209_3407 [ABY25117.1]

This is Renibacterium salmoninarum ATCC 33209.